Carbohydrate-active enzymes of one genome, by CAZy family (locus or protein name [GenBank protein]).
Glycoside Hydrolases (GH) in 55 proteins; GlycosylTransferases (GT) in 35 proteins; Carbohydrate Esterases (CE) in 3 proteins; Carbohydrate-Binding Modules (CBM) in 8 proteins

GH1 (3): B7019_1830 [AHJ19996.1]; B7019_0469 [AHJ18778.1]; B7019_0574 [AHJ18880.1]
GH2 (4): B7019_0010 [AHJ18356.1]; B7019_0853 [AHJ19136.1]; B7019_0580 [AHJ18886.1]; B7019_1720 [AHJ19889.1]
GH3 (4): B7019_1608 [AHJ19785.1]; B7019_1637 [AHJ19809.1]; B7019_0852 [AHJ19135.1]; B7019_2088 (fragment) [AHJ20244.1]
GH5 (2): B7019_1213 [AHJ19485.1]; B7019_1610 [AHJ19787.1]
GH13 (8): B7019_0114 [AHJ18452.1]; B7019_0107 [AHJ18446.1]; B7019_2048 [AHJ20204.1]; B7019_0832 [AHJ19116.1]; B7019_0519 [AHJ18827.1]; B7019_0099 [AHJ18438.1]; B7019_0287 [AHJ18612.1]; B7019_2046 [AHJ20202.1]
GH18+CBM5 (1): B7019_0598 [AHJ18899.1]
GH20 (1): B7019_1726 [AHJ19894.1]
GH25+CBM13+CBM13+CBM13 (1): B7019_1983 [AHJ20146.1]
GH30 (1): B7019_0849 [AHJ19132.1]
GH31 (1): B7019_1212 [AHJ19484.1]
GH32 (1): B7019_1512 [AHJ19695.1]
GH33 (1): B7019_0163 [AHJ18498.1]
GH35 (1): B7019_2021 [AHJ20179.1]
GH36 (3): B7019_2047 [AHJ20203.1]; B7019_0275 [AHJ18601.1]; B7019_2060 [AHJ20215.1]
GH38 (3): B7019_1218 [AHJ19490.1]; B7019_1219 [AHJ19491.1]; B7019_1217 [AHJ19489.1]
GH42 (2): B7019_0489 [AHJ18798.1]; B7019_0383 [AHJ18699.1]
GH77 (2): B7019_0113 [AHJ18451.1]; B7019_1825 [AHJ19991.1]
GH78 (1): B7019_1625 [AHJ19801.1]
GH85+CBM32 (1): B7019_1211 [AHJ19483.1]
GH95 (1): B7019_1470 [AHJ19655.1]
GH112 (1): B7019_1756 [AHJ19923.1]
GH125 (1): B7019_1208 [AHJ19480.1]
GH127 (2): B7019_0233 (fragment) [AHJ18562.1]; B7019_0234 (fragment) [AHJ18563.1]
GH129 (1): B7019_1022 [AHJ19301.1]
GH172 (1): B7019_2052 [AHJ20208.1]
GH176 (1): B7019_1943 [AHJ20107.1]
GH184 (1): B7019_0862 [AHJ19144.1]
GHnc (1): B7019_0429 [AHJ18739.1]
GT2 (15): B7019_1968 [AHJ20131.1]; B7019_1971 [AHJ20134.1]; B7019_0220 [AHJ18550.1]; B7019_0078 [AHJ18421.1]; B7019_2082 [AHJ20239.1]; B7019_0597 [AHJ18898.1]; B7019_1698 [AHJ19869.1]; B7019_1700 [AHJ19871.1]; B7019_0406 [AHJ18721.1]; B7019_1515 [AHJ19698.1]; B7019_0399 [AHJ18714.1]; B7019_0400 [AHJ18715.1]; B7019_0409 [AHJ18724.1]; B7019_1982 [AHJ20145.1]; B7019_0411 [AHJ18726.1]
GT4 (9): B7019_0035 [AHJ18380.1]; B7019_1024 [AHJ19303.1]; B7019_0556 [AHJ18862.1]; B7019_0401 [AHJ18716.1]; B7019_0404 [AHJ18719.1]; B7019_0405 [AHJ18720.1]; B7019_0407 [AHJ18722.1]; B7019_1972 [AHJ20135.1]; B7019_0408 [AHJ18723.1]
GT14 (1): B7019_0414 [AHJ18728.1]
GT28 (1): B7019_1439 [AHJ19624.1]
GT35 (2): B7019_0054 [AHJ18398.1]; B7019_0811 (fragment) [AHJ19097.1]
GT51 (2): B7019_0440 [AHJ18750.1]; B7019_0169 [AHJ18503.1]
GT119 (2): B7019_1440 [AHJ19625.1]; B7019_0064 [AHJ18408.1]
GT125 (1): B7019_0403 [AHJ18718.1]
GTnc (2): B7019_0714 [AHJ19006.1]; B7019_0410 [AHJ18725.1]
CE2 (1): B7019_0573 [AHJ18879.1]
CE9 (2): B7019_1429 [AHJ19615.1]; B7019_0812 [AHJ19098.1]
CBM35 (1): B7019_2014 [AHJ20173.1]
CBM48+GH13 (4): B7019_0118 [AHJ18456.1]; B7019_0721 [AHJ19013.1]; B7019_0738 [AHJ19030.1]; B7019_1822 [AHJ19988.1]

The entry described above is Bifidobacterium breve JCM 7019.